Organism: Populus trichocarpa
Source: PlantGSEA

Genes (2):
Potri.002G077200, Potri.005G183400

Gene list: KEGG_RIBOFLAVIN_KINASE
riboflavin kinase
